AGORA2 Rodentibacter pneumotropicus DSM 21403: Exchange/demand reaction
Organism: Rodentibacter pneumotropicus DSM 21403
124 reactions and 101 genes.

reaction | equation | compartment | EC | gene rule | PMID
DM_atp_c_: Demand for ATP, Cytosolic | ATP + H2O => ADP + H+ + phosphate | cytosol | - | - | -
dreplication: DNA replication | => DNA replication | cytosol | - | unknown gene and (A3GE_RS0104195 or A3GE_RS0106385) and A3GE_RS0110610 and A3GE_RS0107430 and A3GE_RS0102820 and A3GE_RS0105840 and A3GE_RS0101955 and unknown genes and A3GE_RS0103235 and A3GE_RS0106945 and A3GE_RS0100240 and unknown gene and A3GE_RS0103430 and unknown genes and A3GE_RS0107075 and A3GE_RS0102815 and unknown gene and A3GE_RS0103580 and (A3GE_RS0101190 or A3GE_RS0106870) and A3GE_RS0100245 and A3GE_RS0105680 | -
pbiosynthesis: Protein biosynthesis | => Protein biosynthesis | cytosol | - | A3GE_RS0109655 and A3GE_RS0105335 and A3GE_RS0105340 and A3GE_RS0105920 and A3GE_RS0110650 and A3GE_RS0101885 and A3GE_RS0105330 and A3GE_RS0106210 and A3GE_RS0108910 and A3GE_RS0100405 and A3GE_RS0104140 and A3GE_RS0106875 and A3GE_RS0106040 and A3GE_RS0101255 and A3GE_RS0105300 and A3GE_RS0104670 and A3GE_RS0101880 and A3GE_RS0106190 and A3GE_RS0101245 and A3GE_RS0108210 and A3GE_RS0106015 and A3GE_RS0108905 and A3GE_RS0105310 and A3GE_RS0108960 and A3GE_RS0108950 and A3GE_RS0105305 and A3GE_RS0108895 and A3GE_RS0110645 and A3GE_RS0100235 and unknown gene and A3GE_RS0108965 and A3GE_RS0106840 and A3GE_RS0105295 and A3GE_RS0108900 and A3GE_RS0101795 and A3GE_RS0105290 and A3GE_RS0105690 and A3GE_RS0101260 and A3GE_RS0108945 and A3GE_RS0102665 and A3GE_RS0108925 and A3GE_RS0107655 and A3GE_RS0108955 and A3GE_RS0108160 and A3GE_RS0108940 and A3GE_RS0107285 and A3GE_RS0105325 and A3GE_RS0106225 and A3GE_RS0102800 and unknown gene and A3GE_RS0108930 and A3GE_RS0101855 and A3GE_RS0101015 and A3GE_RS0104675 and A3GE_RS0106045 and A3GE_RS0105315 and A3GE_RS0108870 and A3GE_RS0108920 and A3GE_RS0101900 and A3GE_RS0108655 and A3GE_RS0102375 and A3GE_RS0108935 and A3GE_RS0106495 and A3GE_RS0102380 and unknown gene and A3GE_RS0106510 and A3GE_RS0106175 and A3GE_RS0100495 and A3GE_RS0110600 and A3GE_RS0101860 and A3GE_RS0110195 and A3GE_RS0100135 and A3GE_RS0105600 and A3GE_RS0108885 and A3GE_RS0105320 and A3GE_RS0110200 and unknown gene | -
rtranscription: RNA transcription | => RNA transcription | cytosol | - | A3GE_RS0106865 and unknown gene and A3GE_RS0100230 and A3GE_RS0110640 and A3GE_RS0108495 and unknown gene and A3GE_RS0106500 and A3GE_RS0110260 and A3GE_RS0110635 and A3GE_RS0101745 and unknown gene and A3GE_RS0108890 and A3GE_RS0107610 | -
Boundary reactions, cytosol, leaves the system: 5-deoxyribose.
Boundary reactions, cytosol, both ways: 4,5-dihydroxy-2,3-pentanedione; Produced biomass; Peptidoglycan polymer (n-1 subunits).
Boundary reactions, extracellular space, both ways: meso-2,6-Diaminoheptanedioate; Acetate; Acetoacetate; N-acetyl-D-glucosamine; Adenosylcobalamin; 2-Oxoglutarate; L-alanyl-L-aspartate; L-alanyl-L-glutamine; L-alanyl-L-glutamate; L-alanylglycine; L-alanyl-L-histidine; L-alanyl-L-leucine; L-alanyl-L-threonine; Arbutin; L-arginine; L-asparagine; L-aspartate; (R)-3-hydroxybutyrate; Butyrate; calcium(2+); Cob(I)alamin; Cob(II)alamin; Cadmium; L-cysteinylglycine; Choline; Citrate; Chloride; Carbon dioxide; Co2+; Cu2+; laurate; 2-deoxy-D-ribose; Fe2+; Fe3+; Ferrichrome; Formate; D-Fructose; L-Fucose 1-phosphate; Fumarate; D-Glucose 6-phosphate; D-Galactose; galactitol; D-Glucosamine; glycolaldehyde; D-glucose; L-glutamate; Glycyl-L-asparagine; Glycyl-L-aspartate; Glycerol; Glycerol 3-phosphate; Gly-Cys; Glycyl-L-glutamine; Glycyl-L-glutamate; Glycylleucine; Glycyl-L-methionine; Glycylphenylalanine; Glycylproline; Glycyl-L-tyrosine; proton; Water; Hexadecanoate (n-C16:0); Hg2+; Hypoxanthine; L-isoleucine; Indole; potassium; D-lactate; L-lactate; L-leucine; L-malate; Maltose; D-Mannose; D-Mannose 6-phosphate; D-Methionine; L-methionine; L-methionyl-L-alanine; L-methionine-R-sulfoxide; L-Methionine Sulfoxide; magnesium; Mn2+; D-Mannitol; Sodium; Ammonium; NMN; O2; octadecanoate (n-C18:0); Ornithine; Lead; L-phenylalanine; Protoheme; hydrogenphosphate; (R)-Pantothenate; Diphosphate; Phenylpropanoate; L-proline; Putrescine; D-ribose; Riboflavin; Salicin; D-glucitol; L-serine; Siroheme; sulfate; Spermidine; Succinate; Sucrose; Thiamin; Trehalose; L-tryptophan; tetradecanoate (n-C14:0); L-tyrosine; uracil; L-valine; Xanthine; aldehydo-D-xylose; Zinc.

Genes: A3GE_RS0104195, A3GE_RS0106385, A3GE_RS0110610, A3GE_RS0107430, A3GE_RS0102820, A3GE_RS0105840, A3GE_RS0101955, A3GE_RS0103235, A3GE_RS0106945, A3GE_RS0100240, A3GE_RS0103430, A3GE_RS0107075, A3GE_RS0102815, A3GE_RS0103580, A3GE_RS0101190, A3GE_RS0106870, A3GE_RS0100245, A3GE_RS0105680, A3GE_RS0109655, A3GE_RS0105335, A3GE_RS0105340, A3GE_RS0105920, A3GE_RS0110650, A3GE_RS0101885, A3GE_RS0105330, A3GE_RS0106210, A3GE_RS0108910, A3GE_RS0100405, A3GE_RS0104140, A3GE_RS0106875, A3GE_RS0106040, A3GE_RS0101255, A3GE_RS0105300, A3GE_RS0104670, A3GE_RS0101880, A3GE_RS0106190, A3GE_RS0101245, A3GE_RS0108210, A3GE_RS0106015, A3GE_RS0108905, A3GE_RS0105310, A3GE_RS0108960, A3GE_RS0108950, A3GE_RS0105305, A3GE_RS0108895, A3GE_RS0110645, A3GE_RS0100235, A3GE_RS0108965, A3GE_RS0106840, A3GE_RS0105295, A3GE_RS0108900, A3GE_RS0101795, A3GE_RS0105290, A3GE_RS0105690, A3GE_RS0101260, A3GE_RS0108945, A3GE_RS0102665, A3GE_RS0108925, A3GE_RS0107655, A3GE_RS0108955, A3GE_RS0108160, A3GE_RS0108940, A3GE_RS0107285, A3GE_RS0105325, A3GE_RS0106225, A3GE_RS0102800, A3GE_RS0108930, A3GE_RS0101855, A3GE_RS0101015, A3GE_RS0104675, A3GE_RS0106045, A3GE_RS0105315, A3GE_RS0108870, A3GE_RS0108920, A3GE_RS0101900, A3GE_RS0108655, A3GE_RS0102375, A3GE_RS0108935, A3GE_RS0106495, A3GE_RS0102380, A3GE_RS0106510, A3GE_RS0106175, A3GE_RS0100495, A3GE_RS0110600, A3GE_RS0101860, A3GE_RS0110195, A3GE_RS0100135, A3GE_RS0105600, A3GE_RS0108885, A3GE_RS0105320, A3GE_RS0110200, A3GE_RS0106865, A3GE_RS0100230, A3GE_RS0110640, A3GE_RS0108495, A3GE_RS0106500, A3GE_RS0110260, A3GE_RS0110635, A3GE_RS0101745, A3GE_RS0108890, A3GE_RS0107610